Peptidyl-diphthamide biosynthesis in Atta colombica

Class: Protein modification. Proteins placed by automatic annotation (unreviewed entries).

Member: diphthine--ammonia ligase (EC 6.3.1.14). Genes: ALC53_09238 (A0A195B7G6)
  diphthine-[translation elongation factor 2] + NH4(+) + ATP = diphthamide-[translation elongation factor 2] + AMP + diphosphate + H(+) [RHEA:19753]
Member: 2-(3-amino-3-carboxypropyl)histidine synthase (EC 2.5.1.108). Genes: ALC53_13053 (A0A195AXC7)
  L-histidyl-[translation elongation factor 2] + S-adenosyl-L-methionine = 2-[(3S)-amino-3-carboxypropyl]-L-histidyl-[translation elongation factor 2] + S-methyl-5'-thioadenosine + H(+) [RHEA:36783]
Member: diphthine methyl ester synthase (EC 2.1.1.314). Genes: ALC53_06102 (A0A195BGM3)
  2-[(3S)-amino-3-carboxypropyl]-L-histidyl-[translation elongation factor 2] + 4 S-adenosyl-L-methionine = diphthine methyl ester-[translation elongation factor 2] + 4 S-adenosyl-L-homocysteine + 3 H(+) [RHEA:42652]
Other members. Genes: ALC53_07296 (A0A195BCL3)
